Pathway: Arginine biosynthesis - Terriglobus saanensis
KEGG pathway tsa00220
Organism: Terriglobus saanensis (Prokaryotes > Bacteria > Acidobacteriota > Terriglobus)
Genes are placed on KEGG's reference pathway by orthology. The organism may not use every step.
Class: Metabolism > Amino acid metabolism

## Ornithine biosynthesis, glutamate => ornithine (module M00028, complete in this genome)
1. L-Glutamate => N-Acetyl-L-glutamate. Acetyl-CoA + L-Glutamate <=> CoA + N-Acetyl-L-glutamate (R00259, EC 2.3.1.1). Catalysed by amino-acid N-acetyltransferase: AciPR4_2058; glutamate N-acetyltransferase / amino-acid N-acetyltransferase: AciPR4_2171.
2. N-Acetyl-L-glutamate => N-Acetyl-L-glutamate 5-phosphate. ATP + N-Acetyl-L-glutamate <=> ADP + N-Acetyl-L-glutamate 5-phosphate (R02649, EC 2.7.2.8). Catalysed by acetylglutamate kinase: AciPR4_2053.
3. N-Acetyl-L-glutamate 5-phosphate => N-Acetyl-L-glutamate 5-semialdehyde. N-Acetyl-L-glutamate 5-semialdehyde + Orthophosphate + NADP+ <=> N-Acetyl-L-glutamate 5-phosphate + NADPH + H+ (R03443, EC 1.2.1.38). Catalysed by N-acetyl-gamma-glutamyl-phosphate reductase: AciPR4_2052.
4. N-Acetyl-L-glutamate 5-semialdehyde => N-Acetylornithine. N-Acetylornithine + 2-Oxoglutarate <=> N-Acetyl-L-glutamate 5-semialdehyde + L-Glutamate (R02283, EC 2.6.1.11). Catalysed by acetylornithine/N-succinyldiaminopimelate aminotransferase: AciPR4_1982, AciPR4_2054.
5. N-Acetylornithine => L-Ornithine. N-Acetylornithine + H2O <=> Acetate + L-Ornithine (R00669, EC 3.5.1.16). Catalysed by acetylornithine deacetylase: AciPR4_1980. Alternatively: N-Acetylornithine + L-Glutamate <=> L-Ornithine + N-Acetyl-L-glutamate (R02282, EC 2.3.1.35). Catalysed by glutamate N-acetyltransferase / amino-acid N-acetyltransferase: AciPR4_2171.

## Arginine biosynthesis, ornithine => arginine (module M00844, complete in this genome)
1. Carbamoyl phosphate + L-Ornithine => L-Citrulline. Carbamoyl phosphate + L-Ornithine <=> Orthophosphate + L-Citrulline (R01398, EC 2.1.3.3). Catalysed by ornithine carbamoyltransferase: AciPR4_2055.
2. L-Citrulline + L-Aspartate => N-(L-Arginino)succinate. ATP + L-Citrulline + L-Aspartate <=> AMP + Diphosphate + N-(L-Arginino)succinate (R01954, EC 6.3.4.5). Catalysed by argininosuccinate synthase: AciPR4_2056.
3. N-(L-Arginino)succinate => L-Arginine + Fumarate. N-(L-Arginino)succinate <=> Fumarate + L-Arginine (R01086, EC 4.3.2.1). Catalysed by argininosuccinate lyase: AciPR4_0365, AciPR4_2057.

## Ornithine-ammonia cycle (module M00978, partly present)
1. Ammonia => L-Glutamine. ATP + L-Glutamate + Ammonia <=> ADP + Orthophosphate + L-Glutamine (R00253, EC 6.3.1.2). Catalysed by glutamine synthetase: AciPR4_1794.
2. L-Glutamine => Carbamoyl phosphate. 2 ATP + L-Glutamine + HCO3- + H2O <=> 2 ADP + Orthophosphate + L-Glutamate + Carbamoyl phosphate (R00575, EC 6.3.5.5). Catalysed by carbamoyl-phosphate synthase large subunit: AciPR4_2004; carbamoyl-phosphate synthase small subunit: AciPR4_2005.
3. Carbamoyl phosphate => L-Citrulline. Reaction R01398 (AciPR4_2055), as in step 1 of module M00844.
4. L-Citrulline => N-(L-Arginino)succinate. Reaction R01954 (AciPR4_2056), as in step 2 of module M00844.
5. N-(L-Arginino)succinate => L-Arginine. Reaction R01086 (AciPR4_0365, AciPR4_2057), as in step 3 of module M00844.
6. L-Arginine => CO2 + Ammonia. Reaction R13308. No gene is listed for this step.

## Further reactions
  N-Acetyl-L-citrulline => L-Citrulline. N-Acetyl-L-citrulline + H2O <=> Acetate + L-Citrulline (R09107, EC 3.5.1.16). Catalysed by acetylornithine deacetylase: AciPR4_1980.
  L-Glutamate <=> Ammonia. L-Glutamate + NAD+ + H2O <=> 2-Oxoglutarate + Ammonia + NADH + H+ (R00243, EC 1.4.1.3). Catalysed by glutamate dehydrogenase (NAD(P)+): AciPR4_1275.
  L-Glutamate <=> Ammonia. L-Glutamate + NADP+ + H2O <=> 2-Oxoglutarate + Ammonia + NADPH + H+ (R00248, EC 1.4.1.3). Catalysed by glutamate dehydrogenase (NAD(P)+): AciPR4_1275.
  L-Glutamine => Ammonia. L-Glutamine + H2O <=> L-Glutamate + Ammonia (R00256, EC 3.5.1.2, 6.3.5.5). Catalysed by carbamoyl-phosphate synthase large subunit: AciPR4_2004; carbamoyl-phosphate synthase small subunit: AciPR4_2005; phosphoribosylformylglycinamidine synthase subunit PurQ / glutaminase: AciPR4_2190.
  2-Oxoglutarate => L-Glutamate. L-Aspartate + 2-Oxoglutarate <=> Oxaloacetate + L-Glutamate (R00355, EC 2.6.1.1). Catalysed by aspartate aminotransferase: AciPR4_0700.

## Other genes on the map
  AciPR4_0456: hypothetical protein [K05826]

## Modules complete in this genome
  Ornithine biosynthesis, glutamate => ornithine (M00028)
  Arginine biosynthesis, ornithine => arginine (M00844)
